Protein glycosylation in Candidatus Nitrosarchaeum limnium BG20

Class: Protein modification. Proteins placed by automatic annotation (unreviewed entries).

Other members. Genes: BG20_I2362 (S2E4R7), BG20_I2027 (S2EKL9), BG20_I2361 (S2EMK3)
